Pathway: Biotin metabolism - Terricaulis silvestris
KEGG pathway tsv00780
Organism: Terricaulis silvestris (Prokaryotes > Bacteria > Alphaproteobacteria > Terricaulis)
The steps and any description are KEGG's general ones. This genome's genes are matched to them by orthology.
Class: Metabolism > Metabolism of cofactors and vitamins

Biotin (vitamin H or vitamin B7) is the essential cofactor of biotin-dependent carboxylases, such as pyruvate carboxylase and acetyl-CoA carboxylase. Mammals cannot synthesize biotin, while in bacteria, fungi, and plants it is synthesized from pimelate thioester through different pathways. In E. coli and many organisms, pimelate thioester is derived from malonyl-ACP. The pathway starts with the methylation to malonyl-ACP methyl ester, followed by the fatty acid chain elongation cycle to form pimeloyl-ACP methyl ester, which is then demethylated to form pimeloyl-ACP. Pimeloyl-ACP is converted to biotin through the final four steps in the biotin bicyclic ring assembly, which are conserved among biotin-producing organisms. In B. subtilis, biotin is derived from pimeloyl-ACP formed by oxidative cleavage of long-chain acyl-ACPs. Some bacteria synthesize biotin from pimeloyl-CoA derived from pimelate. Biotin is covalently attached to biotin-dependent carboxylase by biotin protein ligase, also known as holocarboxylase synthase in mammals, to form an active holocarboxylase. After degradation of the biotinylated carboxylase into biocytin, it is further degraded by biotinidase to release free biotin, which is recycled in holocarboxylase synthesis. Biotin is catabolized by beta-oxidation of the valeric acid side chain or oxidation of sulfur in the heterocyclic ring.

## Pimeloyl-ACP biosynthesis, BioC-BioH pathway, malonyl-ACP => pimeloyl-ACP (module M00572, partly present)
(1) Malonyl-[acyl-carrier protein] => Malonyl-[acp] methyl ester. Reaction R09543. No gene is listed for this step.
(2) Malonyl-[acp] methyl ester => 3-Ketoglutaryl-[acp] methyl ester. Malonyl-[acp] methyl ester + Malonyl-[acyl-carrier protein] <=> 3-Ketoglutaryl-[acp] methyl ester + CO2 + Acyl-carrier protein (R10115, EC 2.3.1.179, 2.3.1.41). Catalysed by 3-oxoacyl-[acyl-carrier-protein] synthase I: fabB (DSM104635_03974); 3-oxoacyl-[acyl-carrier-protein] synthase II: fabF (DSM104635_02318).
(3) 3-Ketoglutaryl-[acp] methyl ester => 3-Hydroxyglutaryl-[acp] methyl ester. 3-Ketoglutaryl-[acp] methyl ester + NADPH + H+ <=> 3-Hydroxyglutaryl-[acp] methyl ester + NADP+ (R10116, EC 1.1.1.100). Catalysed by 3-oxoacyl-[acyl-carrier protein] reductase: fabG_5 (DSM104635_02320), fabG_7 (DSM104635_03010).
(4) 3-Hydroxyglutaryl-[acp] methyl ester => Enoylglutaryl-[acp] methyl ester. 3-Hydroxyglutaryl-[acp] methyl ester <=> Enoylglutaryl-[acp] methyl ester + H2O (R10117, EC 4.2.1.59). Catalysed by 3-hydroxyacyl-[acyl-carrier-protein] dehydratase: fabZ (DSM104635_02046).
(5) Enoylglutaryl-[acp] methyl ester => Glutaryl-[acp] methyl ester. Enoylglutaryl-[acp] methyl ester + NADPH + H+ <=> Glutaryl-[acp] methyl ester + NADP+ (R10118, EC 1.3.1.10). Catalysed by enoyl-[acyl-carrier protein] reductase I: fabI (DSM104635_03971).
(6) Glutaryl-[acp] methyl ester => 3-Ketopimeloyl-[acp] methyl ester. Glutaryl-[acp] methyl ester + Malonyl-[acyl-carrier protein] <=> 3-Ketopimeloyl-[acp] methyl ester + CO2 + Acyl-carrier protein (R10119, EC 2.3.1.179, 2.3.1.41). Catalysed by 3-oxoacyl-[acyl-carrier-protein] synthase I: fabB; 3-oxoacyl-[acyl-carrier-protein] synthase II: fabF.
(7) 3-Ketopimeloyl-[acp] methyl ester => 3-Hydroxypimeloyl-[acp] methyl ester. 3-Ketopimeloyl-[acp] methyl ester + NADPH + H+ <=> 3-Hydroxypimeloyl-[acp] methyl ester + NADP+ (R10120, EC 1.1.1.100). Catalysed by 3-oxoacyl-[acyl-carrier protein] reductase: fabG_5, fabG_7.
(8) 3-Hydroxypimeloyl-[acp] methyl ester => Enoylpimeloyl-[acp] methyl ester. 3-Hydroxypimeloyl-[acp] methyl ester <=> Enoylpimeloyl-[acp] methyl ester + H2O (R10121, EC 4.2.1.59). Catalysed by 3-hydroxyacyl-[acyl-carrier-protein] dehydratase: fabZ.
(9) Enoylpimeloyl-[acp] methyl ester => Pimeloyl-[acyl-carrier protein] methyl ester. Enoylpimeloyl-[acp] methyl ester + NADPH + H+ <=> Pimeloyl-[acyl-carrier protein] methyl ester + NADP+ (R10122, EC 1.3.1.10). Catalysed by enoyl-[acyl-carrier protein] reductase I: fabI.
(10) Pimeloyl-[acyl-carrier protein] methyl ester => Pimeloyl-[acyl-carrier protein]. Reaction R09725. No gene is listed for this step.

## Further reactions
Biotin => Biotinyl-5'-AMP. ATP + Biotin <=> Diphosphate + Biotinyl-5'-AMP (R01074, EC 6.3.4.15). Catalysed by BirA family transcriptional regulator, biotin operon repressor / biotin---[acetyl-CoA-carboxylase] ligase: birA (DSM104635_02069).
Biotinyl-5'-AMP => Holo-[carboxylase]. Biotinyl-5'-AMP + Apo-[carboxylase] <=> AMP + Holo-[carboxylase] (R05145, EC 6.3.4.15). Catalysed by BirA family transcriptional regulator, biotin operon repressor / biotin---[acetyl-CoA-carboxylase] ligase: birA.
